A KEGG organism pathway
Organism: Paenibacillus polygoni (Prokaryotes > Bacteria > Bacilli > Paenibacillus)
The steps and any description are KEGG's general ones. This genome's genes are matched to them by orthology.

Genes:
* QPK24_02895: D-alanine--D-alanine ligase [K01921; EC 6.3.2.4]
* QPK24_12870: D-alanine--D-alanine ligase [K01921; EC 6.3.2.4]
* alr (QPK24_05335): alanine racemase [K01775; EC 5.1.1.1]
* murF (QPK24_06065): UDP-N-acetylmuramoyl-tripeptide--D-alanyl-D-alanine ligase [K01929; EC 6.3.2.10]
* murF (QPK24_17855): UDP-N-acetylmuramoyl-tripeptide--D-alanyl-D-alanine ligase [K01929; EC 6.3.2.10]
* mraY (QPK24_17850): phospho-N-acetylmuramoyl-pentapeptide-transferase [K01000; EC 2.7.8.13]
* QPK24_06920: undecaprenyldiphospho-muramoylpentapeptide beta-N-acetylglucosaminyltransferase [K02563; EC 2.4.1.227]
* murG (QPK24_17835): undecaprenyldiphospho-muramoylpentapeptide beta-N-acetylglucosaminyltransferase [K02563; EC 2.4.1.227]
* QPK24_02405: M15 family metallopeptidase [K07260; EC 3.4.17.14]
* QPK24_06560: VanW family protein [K18346]

The pathway described above: Vancomycin resistance - Paenibacillus polygoni
KEGG pathway ppog01502
Class: Human Diseases > Drug resistance: antimicrobial
